One subsystem of EMBL GEMs Mycobacterium hiberniae ATCC 49874, a genome-scale metabolic model of Mycobacterium hiberniae ATCC 49874: 4 reactions.
The model file names no subsystems; reactions are grouped by the subsystem or pathway that their identifiers have in BiGG, VMH, KEGG or MetaCyc, so a group may be only a fragment of its pathway.

- Dodecanoate (n-C12:0) [extracellular space] => Dodecanoate (n-C12:0) [periplasm]. Fatty acid (dodecanoate) transport via facilitated irreversible diffusion (extracellular to periplasm), no gene assigned.
- Octadecenoate (n-C18:1) [extracellular space] => Octadecenoate (n-C18:1) [periplasm]. Octadecenoate (n-C18:1) transport via facilitated irreversible diffusion (extracellular to periplasm), no gene assigned.
- Protoheme [periplasm] => Protoheme [extracellular space]. Protoheme transport irreversible out via diffusion (periplasm to extracellular), no gene assigned.
- Tetradecanoate (n-C14:0) [extracellular space] => Tetradecanoate (n-C14:0) [periplasm]. Tetradecanoate transport via facilitated irreversible diffusion (extracellular to periplasm), no gene assigned.

Subsystem: Transport, Outer Membrane